L-histidine biosynthesis in Mogibacterium diversum

Class: Amino-acid biosynthesis. Proteins placed by automatic annotation (unreviewed entries).

Sub-pathway: L-histidine from 5-phospho-alpha-D-ribose 1-diphosphate
Step 7 of 9: histidinol-phosphate transaminase (EC 2.6.1.9). Genes: hisC (C5Q96_05905, A0A2S0L526)
  L-histidinol phosphate + 2-oxoglutarate = 3-(imidazol-4-yl)-2-oxopropyl phosphate + L-glutamate [RHEA:23744]
